MapMan bin: Protein homeostasis > ubiquitin-proteasome system > ubiquitin-fold protein conjugation > RUB/NEDD8 conjugation (neddylation) > RUB activating E1 heterodimer > large component ECR1
Species: Citrus clementina
Database: MapMan bin assignment (PLAZA 5.0)
Identifier: 19.2.2.3.2.1
Parent bin: Protein homeostasis > ubiquitin-proteasome system > ubiquitin-fold protein conjugation > RUB/NEDD8 conjugation (neddylation) > RUB activating E1 heterodimer

Genes assigned to this bin (1):
- LOC18032008 (NEDD8-activating enzyme E1 catalytic subunit)
